Organism: Solanum lycopersicum
Source: MapMan bin assignment (PLAZA 5.0)

Genes assigned to this bin (2):
- RanBP1 (Ran binding protein-1)
- LOC101255209 (ran-binding protein 1 homolog b)

MapMan bin: Protein translocation > nucleus > nucleocytoplasmic transport > Ran-activation accessory protein (RanBP1)
Identifier: 23.5.1.5
Parent bin: Protein translocation > nucleus > nucleocytoplasmic transport
